(S)-3-hydroxy-3-methylglutaryl-CoA degradation in Labeo rohita

Class: Metabolic intermediate metabolism. Proteins placed by automatic annotation (unreviewed entries).

Sub-pathway: acetoacetate from (S)-3-hydroxy-3-methylglutaryl-CoA
Step 1 of 1: hydroxymethylglutaryl-CoA lyase (EC 4.1.3.4). Genes: ROHU_020193 (A0A498N6K1), ROHU_018134 (A0A498NCN4)
  (3S)-3-hydroxy-3-methylglutaryl-CoA = acetoacetate + acetyl-CoA [RHEA:24404]
